PlantSEED subsystem: Nitrate reduction

Organism: Manihot esculenta. PlantSEED functional roles with their genes and reactions; genes were assigned by protein similarity to curated Arabidopsis enzymes.

Nitrate reductase [NADH] (EC 1.7.1.1)
  genes: cassava4.1_031400m, cassava4.1_007225m
  NADH + 2 H+ + Nitrate => H2O + NAD + Nitrite
Ferredoxin--nitrite reductase (EC 1.7.7.1)
  genes: cassava4.1_004233m
  2 H2O + NH3 + 6 Oxidized-ferredoxins <=> 7 H+ + Nitrite + 6 Reduced-ferredoxins

Class: Other

MetaCyc pathways covered: nitrate reduction II (assimilatory)